Organism: Erwiniaceae bacterium PD-1, genome GCA_013285385.1 (Gammaproteobacteria); 11 of 11 orthologous groups of one pathway present.

- PrsA, Phosphoribosylpyrophosphate synthetase (COG0462; EC 2.7.6.1): PMPD1_0362 (QKJ85342.1, 286 aa), PMPD1_2005 (QKJ86953.1, 315 aa)
- HisG, ATP phosphoribosyltransferase (COG0040; EC 2.4.2.17): PMPD1_2818 (QKJ87755.1, 299 aa)
- HisI2, Phosphoribosyl-ATP pyrophosphohydrolase (COG0140; EC 3.6.1.31): PMPD1_2825 (QKJ87762.1, 204 aa)
- HisI1, Phosphoribosyl-AMP cyclohydrolase (COG0139; EC 3.5.4.19): PMPD1_2825 (QKJ87762.1, 204 aa)
- HisA, Phosphoribosylformimino-5-aminoimidazole carboxamide ribonucleotide (ProFAR) isomerase (COG0106; EC 5.3.1.16): PMPD1_2823 (QKJ87760.1, 245 aa)
- HisF, Imidazole glycerol-phosphate, synthase subunit (COG0107; EC 4.3.2.10): PMPD1_2824 (QKJ87761.1, 258 aa)
- HisH, Imidazole glycerol-phosphate synthase, glutamine amidotransferase subunit (COG0118; EC 4.3.2.10): PMPD1_2822 (QKJ87759.1, 196 aa)
- HisB2, Imidazole glycerol-phosphate dehydratase (COG0131; EC 4.2.1.19): PMPD1_2821 (QKJ87758.1, 354 aa)
- HisB1/GmhB, Histidinol phosphatase, HAD superfamily (COG0241; EC 3.1.3.15): PMPD1_0977 (QKJ85946.1, 186 aa), PMPD1_2821 (QKJ87758.1, 354 aa)
- HIS2, Histidinol phosphatase, PHP family (COG1387; EC 3.1.3.15): PMPD1_1908 (QKJ86858.1, 245 aa)
- HisD, Histidinol dehydrogenase (COG0141; EC 1.1.1.23): PMPD1_2674 (QKJ87614.1, 435 aa), PMPD1_2819 (QKJ87756.1, 435 aa), PMPD1_4176 (QKJ89080.1, 435 aa)

Pathway or system: Histidine biosynthesis.
